Pentose phosphate pathway in Candidatus Bathyarchaeota archaeon

Genome GCA_020344435.1 (Other_Archaea); 1 of 8 orthologous groups present.

- RpiA, Ribose 5-phosphate isomerase A (COG0120; EC 5.3.1.6): JSW53_05515 (UCC33228.1, 230 aa)
Not found in this genome: Zwf (COG0364), Pgl (COG0363), Gnd (COG0362), Rpe (COG0036), RpiB (COG0698), TktA (COG0021), TalB (COG0176)
